# Solute transport > carrier-mediated transport > MFS superfamily

Organism: Durio zibethinus
Source: MapMan bin assignment (PLAZA 5.0)

Solute transport > carrier-mediated transport > MFS superfamily > SP family (70):
Duzib264G1218, Duzib132G0864, Duzib052G1241, Duzib084G1037, Duzib132G0420, Duzib192G0527, Duzib041G0105, Duzib138G0754, Duzib052G0986, Duzib093G1062, Duzib248G0795, Duzib160G0256, Duzib150G1482, Duzib150G0017, Duzib212G0244, Duzib168G0599, Duzib052G0962, Duzib248G1588, Duzib248G0874, Duzib114G0404, Duzib132G1072, Duzib084G1130, Duzib177G1100, Duzib106G0707, Duzib146G0001,
Duzib177G0624, Duzib177G0807, Duzib177G0297, Duzib168G1539, Duzib205G0685, Duzib160G0660, Duzib235G1375, Duzib138G1275, Duzib248G1075, Duzib138G0214, Duzib264G0698, Duzib192G0506, Duzib187G1102, Duzib116G0055, Duzib052G0002, Duzib248G0638, Duzib128G0719, Duzib168G0977, Duzib177G0103, Duzib150G0033, Duzib168G0765, Duzib168G1375, Duzib052G1160, Duzib212G0700, Duzib132G1173,
Duzib151G0719, Duzib128G1687, Duzib235G1413, Duzib052G0582, Duzib264G0529, Duzib235G0141, Duzib150G0416, Duzib235G0522, Duzib168G0298, Duzib093G1436, Duzib052G0474, Duzib151G0871, Duzib147G1685, Duzib151G0693, Duzib212G0854, Duzib150G0713, Duzib138G0755, Duzib093G1200, Duzib128G0794, Duzib151G0388

Solute transport > carrier-mediated transport > MFS superfamily > nitrate transporter (NRT2) (4):
Duzib147G1289, Duzib150G0610, Duzib248G0987, Duzib251G0575

Solute transport > carrier-mediated transport > MFS superfamily > N-acetylglucosamine transporter (NGT) (2):
- Duzib128G1652
- Duzib138G0998

Solute transport > carrier-mediated transport > MFS superfamily > organic anion transporter (OATP) (4):
- Duzib132G0498
- Duzib147G1437
- Duzib187G0375
- Duzib248G0456

Solute transport > carrier-mediated transport > MFS superfamily > iron-regulated metal cation transporter (FPN) (2):
Duzib093G0769, Duzib177G0173

Solute transport > carrier-mediated transport > MFS superfamily > ATP:ADP antiporter (NTT) (2):
- Duzib160G0411
- Duzib235G1441

Solute transport > carrier-mediated transport > MFS superfamily > molybdate anion transporter (MOT2) (5):
- Duzib068G0664
- Duzib205G0055
- Duzib084G0209
- Duzib147G0265
- Duzib187G0578

Solute transport > carrier-mediated transport > MFS superfamily > anion transporter (Fabaceae-N70) (24):
- Duzib084G0215
- Duzib084G1316
- Duzib093G1223
- Duzib106G0485
- Duzib114G0043
- Duzib114G0528
- Duzib128G0082
- Duzib128G1963
- Duzib132G0548
- Duzib147G0935
- Duzib150G0201
- Duzib168G0880
- Duzib168G1396
- Duzib168G2043
- Duzib177G0184
- Duzib177G0602
- Duzib187G1859
- Duzib192G0369
- Duzib205G0160
- Duzib205G0815
- Duzib205G1015
- Duzib235G1323
- Duzib248G0184
- Duzib264G0827

Solute transport > carrier-mediated transport > MFS superfamily > solute transporter (UNE2) (4):
Duzib147G1149, Duzib264G0103, Duzib147G0135, Duzib041G0744

Solute transport > carrier-mediated transport > MFS superfamily > DHA-1 family (12):
- Duzib132G0281
- Duzib170G1065
- Duzib114G0834
- Duzib041G0386
- Duzib068G0155
- Duzib205G1438
- Duzib084G0740
- Duzib138G1392
- Duzib248G1057
- Duzib116G0779
- Duzib106G0227
- Duzib068G1157

Solute transport > carrier-mediated transport > MFS superfamily > OCT family (8):
Duzib084G0504, Duzib192G0107, Duzib192G0205, Duzib213G0068, Duzib213G0165, Duzib213G0406, Duzib235G0389, Duzib268G0685

Solute transport > carrier-mediated transport > MFS superfamily > sugar transporter (SUT/SUC) (7):
Duzib116G0518 Duzib251G0898 Duzib177G1186 Duzib041G0686 Duzib116G0129 Duzib177G0621 Duzib177G0508

Solute transport > carrier-mediated transport > MFS superfamily > small solute transporter (BT1) (11):
- Duzib128G1609
- Duzib151G0438
- Duzib151G0608
- Duzib168G0857
- Duzib168G2026
- Duzib177G0045
- Duzib187G1169
- Duzib187G1398
- Duzib213G0404
- Duzib235G0213
- Duzib268G0251

Solute transport > carrier-mediated transport > MFS superfamily > phosphate transporter (PHT1) (12):
Duzib052G0956, Duzib114G0155, Duzib133G1479, Duzib116G0643, Duzib151G0503, Duzib068G0028, Duzib212G0241, Duzib205G0498, Duzib212G0776, Duzib091G0001, Duzib138G1507, Duzib151G0463

Solute transport > carrier-mediated transport > MFS superfamily > phosphate transporter (PHT4) (7):
Duzib138G0031, Duzib132G1140, Duzib128G1126, Duzib168G0038, Duzib150G0662, Duzib248G0460, Duzib168G0116

Solute transport > carrier-mediated transport > MFS superfamily > organic phosphate/glycerol-3-phosphate permease (G3P) (7):
- Duzib068G0426
- Duzib068G1196
- Duzib084G1015
- Duzib150G0190
- Duzib187G0384
- Duzib205G0734
- Duzib205G1196

Solute transport > carrier-mediated transport > MFS superfamily > anion transporter (NRT1/PTR) (84):
- Duzib041G0334
- Duzib052G1032
- Duzib068G0536
- Duzib068G1030
- Duzib068G1108
- Duzib068G1322
- Duzib084G0690
- Duzib093G0597
- Duzib093G0916
- Duzib093G1330
- Duzib093G1905
- Duzib106G1149
- Duzib106G1271
- Duzib114G0211
- Duzib114G0294
- Duzib114G0374
- Duzib114G0542
- Duzib114G0836
- Duzib114G0844
- Duzib116G0576
- Duzib116G0775
- Duzib128G0024
- Duzib128G0157
- Duzib128G1334
- Duzib128G1469
- Duzib128G1657
- Duzib132G0323
- Duzib133G1134
- Duzib138G0239
- Duzib138G1062
- Duzib147G1607
- Duzib150G0059
- Duzib150G0135
- Duzib151G0264
- Duzib151G0292
- Duzib151G0681
- Duzib151G0994
- Duzib160G0434
- Duzib168G0113
- Duzib168G0114
- Duzib168G0177
- Duzib168G0636
- Duzib168G0877
- Duzib168G1270
- Duzib168G1391
- Duzib168G1806
- Duzib168G2245
- Duzib170G0114
- Duzib170G0623
- Duzib170G0901
- Duzib177G0176
- Duzib177G0228
- Duzib177G0314
- Duzib177G0450
- Duzib177G0477
- Duzib177G0988
- Duzib187G0807
- Duzib187G1502
- Duzib192G0738
- Duzib205G0182
- Duzib205G0592
- Duzib205G0616
- Duzib205G0946
- Duzib205G1210
- Duzib211G0015
- Duzib212G0377
- Duzib235G0362
- Duzib235G0552
- Duzib235G1515
- Duzib248G0379
- Duzib248G1049
- Duzib251G0148
- Duzib251G0190
- Duzib251G0223
- Duzib251G0530
- Duzib251G0678
- Duzib251G0789
- Duzib264G1199
- Duzib268G0092
- Duzib268G0153
- Duzib268G0155
- Duzib268G0929
- Duzib268G0978
- Duzib268G1234

Identifier: 24.2.2
Parent bin: Solute transport > carrier-mediated transport
Child terms with annotated genes: Solute transport > carrier-mediated transport > MFS superfamily > SP family (70); Solute transport > carrier-mediated transport > MFS superfamily > nitrate transporter (NRT2) (4); Solute transport > carrier-mediated transport > MFS superfamily > N-acetylglucosamine transporter (NGT) (2); Solute transport > carrier-mediated transport > MFS superfamily > organic anion transporter (OATP) (4); Solute transport > carrier-mediated transport > MFS superfamily > iron-regulated metal cation transporter (FPN) (2); Solute transport > carrier-mediated transport > MFS superfamily > ATP:ADP antiporter (NTT) (2); Solute transport > carrier-mediated transport > MFS superfamily > molybdate anion transporter (MOT2) (5); Solute transport > carrier-mediated transport > MFS superfamily > anion transporter (Fabaceae-N70) (24); Solute transport > carrier-mediated transport > MFS superfamily > solute transporter (UNE2) (4); Solute transport > carrier-mediated transport > MFS superfamily > DHA-1 family (12); Solute transport > carrier-mediated transport > MFS superfamily > OCT family (8); Solute transport > carrier-mediated transport > MFS superfamily > sugar transporter (SUT/SUC) (7); Solute transport > carrier-mediated transport > MFS superfamily > small solute transporter (BT1) (11); Solute transport > carrier-mediated transport > MFS superfamily > phosphate transporter (PHT1) (12); Solute transport > carrier-mediated transport > MFS superfamily > phosphate transporter (PHT4) (7); Solute transport > carrier-mediated transport > MFS superfamily > organic phosphate/glycerol-3-phosphate permease (G3P) (7); Solute transport > carrier-mediated transport > MFS superfamily > anion transporter (NRT1/PTR) (84)
